Urea cycle in Arcobacter butzleri ED 1
Subsystem of AGORA2 Arcobacter butzleri ED 1, a genome-scale metabolic model of Arcobacter butzleri ED 1, version 2.01. It holds 9 reactions and 12 genes.

1. N-acetylglutamate synthase, EC 2.3.1.1
   Acetyl-CoA + L-glutamate => N-acetyl-L-glutamate(2-) + CoA + H+  (cytosol)
   Genes: 944546.4.1629_19_1.peg or 944546.4.1629_19_1.peg

2. Acetylornithine deacetylase, reversible, EC 3.5.1.14, 3.5.1.16
   N(2)-acetyl-L-ornithine + H2O <=> Acetate + Ornithine  (cytosol)
   Genes: 944546.4.1374.peg or 944546.4.1374.peg or 944546.4.244.peg or 944546.4.244.peg

3. Glycine Amidinotransferase, Cytosolic, EC 2.1.4.1
   L-arginine + Glycine <=> guanidinoacetic acid + Ornithine  (cytosol)
   Genes: ABED_RS01080 or WP_014468057.1

4. ornithine carbamoyltransferase, EC 2.1.3.3
   Carbamoyl phosphate + Ornithine <=> L-citrulline + H+ + phosphate  (cytosol)
   Genes: 944546.4.1169_21.peg

5. Ornithine Decarboxylase, EC 4.1.1.17
   H+ + Ornithine => CO2 + Putrescine  (cytosol)
   Genes: WP_014469398.1 or ABED_RS09940

6. Spermidine Synthase, EC 2.5.1.16
   S-Adenosylmethioninamine + Putrescine => 5-Methylthioadenosine + H+ + Spermidine  (cytosol)
   Genes: WP_004510184.1 or ABED_RS00675

7. N-acetyl-g-glutamyl-phosphate reductase, EC 1.2.1.38
   2-acetamido-5-oxopentanoate + NADP+ + phosphate <=> N-acetyl-L-gamma-glutamyl phosphate(3-) + H+ + NADPH  (cytosol)
   Genes: 944546.4.1885.peg

8. Arginase, EC 3.5.3.1
   L-arginine + H2O => Ornithine + Urea  (cytosol)
   Genes: WP_014469044.1

9. L-Glutamate 5-Semialdehyde Dehydratase (Spontaneous)
   L-Glutamate 5-semialdehyde => 1-Pyrroline-5-carboxylate + H2O + H+  (cytosol)